Organism: Thermomonas haemolytica. Proteins placed by automatic annotation (unreviewed entries).

Sub-pathway: 3-deoxy-D-manno-octulosonate from D-ribulose 5-phosphate
Step 2 of 3: 3-deoxy-8-phosphooctulonate synthase (EC 2.5.1.55). Genes: kdsA (EDC34_101547, A0A4R3NG52)
  D-arabinose 5-phosphate + phosphoenolpyruvate + H2O = 3-deoxy-alpha-D-manno-2-octulosonate-8-phosphate + phosphate [RHEA:14053]

Pathway: 3-deoxy-D-manno-octulosonate biosynthesis (carbohydrate biosynthesis) in Thermomonas haemolytica.
